A KEGG organism pathway
Organism: Dickeya parazeae (Prokaryotes > Bacteria > Enterobacteria > Dickeya)
The steps and any description are KEGG's general ones. This genome's genes are matched to them by orthology.

[Reactions]
Daidzin => Daidzein. Daidzin + H2O <=> Daidzein + beta-D-Glucose (R13051, EC 3.2.1.21). Catalysed by beta-glucosidase: Dd586_2443, Dd586_2493.
Genistin => Genistein. Genistin + H2O <=> Genistein + beta-D-Glucose (R13052, EC 3.2.1.21). Catalysed by beta-glucosidase: Dd586_2443, Dd586_2493.
Isoquercitrin => Quercetin. Isoquercitrin + H2O <=> Quercetin + beta-D-Glucose (R13065, EC 3.2.1.21). Catalysed by beta-glucosidase: Dd586_2443, Dd586_2493.
Naringenin 7-O-beta-D-glucoside => Naringenin. Naringenin 7-O-beta-D-glucoside + H2O <=> Naringenin + beta-D-Glucose (R13081, EC 3.2.1.21). Catalysed by beta-glucosidase: Dd586_2443, Dd586_2493.

The pathway described above: Degradation of flavonoids - Dickeya parazeae
KEGG pathway ddc00946
Class: Metabolism > Biosynthesis of other secondary metabolites
